Organism: Cannabis sativa. Proteins placed by automatic annotation (unreviewed entries).

Sub-pathway: phosphatidylethanolamine from CDP-diacylglycerol
Step 1 of 2: CDP-diacylglycerol--serine O-phosphatidyltransferase (EC 2.7.8.8). Genes: LOC115712585 (A0A7J6DXX9), G4B88_004302 (A0A7J6EBB2)
  a CDP-1,2-diacyl-sn-glycerol + L-serine = a 1,2-diacyl-sn-glycero-3-phospho-L-serine + CMP + H(+) [RHEA:16913]
Step 2 of 2: phosphatidylserine decarboxylase (EC 4.1.1.65). Genes: PSD2 (G4B88_002233, A0A7J6DQT0), PSD2 (G4B88_022128, A0A7J6FIZ6), G4B88_014603 (A0A7J6I9D6), evm.TU.05.1667 (A0A803PM86), PSD2 (A0A803Q8Q3)
  a 1,2-diacyl-sn-glycero-3-phospho-L-serine + H(+) = a 1,2-diacyl-sn-glycero-3-phosphoethanolamine + CO2 [RHEA:20828]

Sub-pathway: phosphatidylethanolamine from ethanolamine
Step 2 of 3: ethanolamine-phosphate cytidylyltransferase (EC 2.7.7.14). Genes: G4B88_009369 (A0A7J6E6A3), LOC115716328 (A0A7J6E9R0), LOC115711353 (A0A7J6F6S4), G4B88_018420 (A0A7J6G478)
  phosphoethanolamine + CTP + H(+) = CDP-ethanolamine + diphosphate [RHEA:24592]

Not placed at a step:
Other members. Genes: G4B88_022129 (A0A7J6GPV8), G4B88_022130 (A0A7J6GPW3), LOC115711353 (A0A803P4Z6), evm.TU.05.1667 (A0A803PM87), evm.TU.08.1451 (A0A803Q8Q7)

Pathway: phosphatidylethanolamine biosynthesis (phospholipid metabolism) in Cannabis sativa.
